Organism: Mus musculus (translated from human by orthology)
Evidence: text mining, prediction, high-throughput screens or automatic expansion of pathway diagrams; not curated as such by hand

Text-mined or predicted regulation:
- Transcription factors without a cited paper, each regulates transcription of [this gene product]: Ctcf, Foxa1, Gata3, Tfap2c [PAZAR, DoRothEA confidence D]; Zfp217 [ReMap, DoRothEA confidence D]

Target: B3galnt1
Identifier: Q920V1
Protein name: UDP-GalNAc:beta-1,3-N-acetylgalactosaminyltransferase 1